RNA processing > organelle machinery > plastidial mRNA stabilisation > ribonucleoprotein (CP33a)
Cucumis sativus L., MapMan bin assignment (PLAZA 5.0)

Identifier: 16.11.2.3
Parent bin: RNA processing > organelle machinery > plastidial mRNA stabilisation

Genes assigned to this bin (1):
- CsaV3_3G038090
